Pathway: Lipoic acid metabolism - Candidatus Planktophila sulfonica
KEGG pathway psuf00785
Organism: Candidatus Planktophila sulfonica (Prokaryotes > Bacteria > Actinomycetota > Planktophila)
Genes are placed on KEGG's reference pathway by orthology. The organism may not use every step.
Class: Metabolism > Metabolism of cofactors and vitamins

Pyruvate oxidation, pyruvate => acetyl-CoA (module M00307, complete in this genome)
Step 1: Pyruvate + Thiamin diphosphate => 2-(alpha-Hydroxyethyl)thiamine diphosphate. Pyruvate + Thiamin diphosphate <=> 2-(alpha-Hydroxyethyl)thiamine diphosphate + CO2 (R00014, EC 1.2.4.1). Catalysed by pyruvate dehydrogenase E1 component: A1sIA56_01375.
Step 2: 2-(alpha-Hydroxyethyl)thiamine diphosphate + Enzyme N6-(lipoyl)lysine <=> [Dihydrolipoyllysine-residue acetyltransferase] S-acetyldihydrolipoyllysine + Thiamin diphosphate (R03270, EC 1.2.4.1). Catalysed by pyruvate dehydrogenase E1 component: A1sIA56_01375.
Step 3: [Dihydrolipoyllysine-residue acetyltransferase] S-acetyldihydrolipoyllysine => Acetyl-CoA + Enzyme N6-(dihydrolipoyl)lysine. Acetyl-CoA + Enzyme N6-(dihydrolipoyl)lysine <=> CoA + [Dihydrolipoyllysine-residue acetyltransferase] S-acetyldihydrolipoyllysine (R02569, EC 2.3.1.12). Catalysed by pyruvate dehydrogenase E2 component (dihydrolipoyllysine-residue acetyltransferase): A1sIA56_03900.
* Alternative to steps 1-3: Pyruvate => Acetyl-CoA. Pyruvate + CoA + NAD+ <=> Acetyl-CoA + CO2 + NADH + H+ (R00209, EC 1.2.1.104). Catalysed by pyruvate dehydrogenase E1 component: A1sIA56_01375; dihydrolipoyl dehydrogenase: A1sIA56_03895; pyruvate dehydrogenase E2 component (dihydrolipoyllysine-residue acetyltransferase): A1sIA56_03900.
Step 4: Enzyme N6-(dihydrolipoyl)lysine <=> Enzyme N6-(lipoyl)lysine. Enzyme N6-(dihydrolipoyl)lysine + NAD+ <=> Enzyme N6-(lipoyl)lysine + NADH + H+ (R07618, EC 1.8.1.4). Catalysed by dihydrolipoyl dehydrogenase: A1sIA56_03895.

Lipoic acid biosynthesis, plants and bacteria, octanoyl-ACP => dihydrolipoyl-E2/H (module M00881, complete in this genome)
Step 1: Octanoyl-[acp] => [Lipoyl-carrier protein E2]-N6-octanoyl-L-lysine. Octanoyl-[acp] + Lipoyl-carrier protein E2 <=> [Lipoyl-carrier protein E2]-N6-octanoyl-L-lysine + Acyl-carrier protein (R12427, EC 2.3.1.181). Catalysed by lipoyl(octanoyl) transferase: A1sIA56_03925.
Step 2: [Lipoyl-carrier protein E2]-N6-octanoyl-L-lysine => Enzyme N6-(dihydrolipoyl)lysine. [Lipoyl-carrier protein E2]-N6-octanoyl-L-lysine + [Fe-S] cluster scaffold protein carrying a [4Fe-4S]2+ cluster + 2 S-Adenosyl-L-methionine + 2 Reduced [2Fe-2S] ferredoxin + 8 H+ <=> Enzyme N6-(dihydrolipoyl)lysine + [Fe-S] cluster scaffold protein + 2 Hydrogen sulfide + 4 Fe2+ + 2 L-Methionine + 2 5'-Deoxyadenosine + 2 Oxidized [2Fe-2S] ferredoxin (R12423, EC 2.8.1.8). Catalysed by lipoyl synthase: A1sIA56_03930.
Step 3: From the substrate of step 1: Octanoyl-[acp] => [Glycine cleavage system H]-N6-octanoyl-L-lysine. Octanoyl-[acp] + Glycine cleavage system H <=> [Glycine cleavage system H]-N6-octanoyl-L-lysine + Acyl-carrier protein (R12428, EC 2.3.1.181). Catalysed by lipoyl(octanoyl) transferase: A1sIA56_03925.
Step 4: [Glycine cleavage system H]-N6-octanoyl-L-lysine => Dihydrolipoylprotein. [Glycine cleavage system H]-N6-octanoyl-L-lysine + [Fe-S] cluster scaffold protein carrying a [4Fe-4S]2+ cluster + 2 S-Adenosyl-L-methionine + 2 Reduced [2Fe-2S] ferredoxin + 8 H+ <=> Dihydrolipoylprotein + [Fe-S] cluster scaffold protein + 2 Hydrogen sulfide + 4 Fe2+ + 2 L-Methionine + 2 5'-Deoxyadenosine + 2 Oxidized [2Fe-2S] ferredoxin (R12424, EC 2.8.1.8). Catalysed by lipoyl synthase: A1sIA56_03930.

Glycine cleavage system (module M00621, complete in this genome)
Step 1: Glycine + Lipoylprotein <=> [Protein]-S8-aminomethyldihydrolipoyllysine + CO2 (R03425, EC 1.4.4.2). Catalysed by glycine cleavage system P protein (glycine dehydrogenase): A1sIA56_03255.
Step 2: [Protein]-S8-aminomethyldihydrolipoyllysine + Tetrahydrofolate <=> Dihydrolipoylprotein + 5,10-Methylenetetrahydrofolate + Ammonia (R04125, EC 2.1.2.10). Catalysed by glycine cleavage system T protein (aminomethyltransferase): A1sIA56_03885.
Step 3: Dihydrolipoylprotein <=> Lipoylprotein. Dihydrolipoylprotein + NAD+ <=> Lipoylprotein + NADH + H+ (R03815, EC 1.8.1.4). Catalysed by dihydrolipoyl dehydrogenase: A1sIA56_03895.
Step 4: From the substrate of step 2: Glycine + Tetrahydrofolate => Ammonia + 5,10-Methylenetetrahydrofolate. Glycine + Tetrahydrofolate + NAD+ <=> 5,10-Methylenetetrahydrofolate + Ammonia + CO2 + NADH + H+ (R01221, EC 1.4.1.27). Catalysed by glycine cleavage system P protein (glycine dehydrogenase): A1sIA56_03255; dihydrolipoyl dehydrogenase: A1sIA56_03895; glycine cleavage system T protein (aminomethyltransferase): A1sIA56_03885; glycine cleavage system H protein: A1sIA56_03230.

Further reactions
* 2-Oxoglutarate + Thiamin diphosphate => 3-Carboxy-1-hydroxypropyl-ThPP. 2-Oxoglutarate + Thiamin diphosphate <=> 3-Carboxy-1-hydroxypropyl-ThPP + CO2 (R00621, EC 1.2.4.2). Catalysed by multifunctional 2-oxoglutarate metabolism enzyme: kgd (A1sIA56_00955).
* 3-Carboxy-1-hydroxypropyl-ThPP + Enzyme N6-(lipoyl)lysine <=> [Dihydrolipoyllysine-residue succinyltransferase] S-succinyldihydrolipoyllysine + Thiamin diphosphate (R03316, EC 1.2.4.2). Catalysed by multifunctional 2-oxoglutarate metabolism enzyme: kgd.
* [Dihydrolipoyllysine-residue succinyltransferase] S-succinyldihydrolipoyllysine => Succinyl-CoA + Enzyme N6-(dihydrolipoyl)lysine. Succinyl-CoA + Enzyme N6-(dihydrolipoyl)lysine <=> CoA + [Dihydrolipoyllysine-residue succinyltransferase] S-succinyldihydrolipoyllysine (R02570, EC 2.3.1.61). Catalysed by multifunctional 2-oxoglutarate metabolism enzyme: kgd.

Modules complete in this genome
* Glycine cleavage system (M00621)
* Pyruvate oxidation, pyruvate => acetyl-CoA (M00307)
* Lipoic acid biosynthesis, plants and bacteria, octanoyl-ACP => dihydrolipoyl-E2/H (M00881)
